Organism: Brassica rapa
Source: MapMan bin assignment (PLAZA 5.0)

Genes assigned to this bin (29):
BraA01t00661Z, BraA01t00663Z, BraA02t07129Z, BraA03t12440Z, BraA04t17409Z, BraA05t20470Z, BraA06t24666Z, BraA06t24826Z, BraA06t24827Z, BraA06t24828Z, BraA06t25091Z, BraA07t29262Z, BraA07t29441Z, BraA07t30344Z, BraA07t31976Z, BraA08t34772Z, BraA08t34833Z, BraA08t34834Z, BraA08t34837Z, BraA08t34915Z, BraA08t35061Z, BraA08t35566Z, BraA08t35567Z, BraA09t40143Z, BraA09t41082Z,
BraA09t41317Z, BraA09t41475Z, BraA09t41476Z, BraA10t45382Z

MapMan bin: Protein modification > phosphorylation > TKL protein kinase superfamily > protein kinase (WAK/WAKL)
Identifier: 18.4.1.25
Parent bin: Protein modification > phosphorylation > TKL protein kinase superfamily
